Phosphatidylglycerol biosynthesis in Takifugu bimaculatus

Class: Phospholipid metabolism. Proteins placed by automatic annotation (unreviewed entries).

Sub-pathway: phosphatidylglycerol from CDP-diacylglycerol
Step 1 of 2: CDP-diacylglycerol--glycerol-3-phosphate 1-phosphatidyltransferase (EC 2.7.8.5). Genes: fugu_000245 (A0A4Z2CG68), fugu_000243 (A0A4Z2CGJ7)
  a CDP-1,2-diacyl-sn-glycerol + sn-glycerol 3-phosphate = a 1,2-diacyl-sn-glycero-3-phospho-(1'-sn-glycero-3'-phosphate) + CMP + H(+) [RHEA:12593]
